Protoporphyrin-IX biosynthesis in Sporisorium reilianum SRZ2

Class: Porphyrin-containing compound metabolism. Proteins placed by automatic annotation (unreviewed entries).

Sub-pathway: coproporphyrinogen-III from 5-aminolevulinate
Step 1 of 4: porphobilinogen synthase (EC 4.2.1.24). Genes: sr13280 (E6ZZC0)
  2 5-aminolevulinate = porphobilinogen + 2 H2O + H(+) [RHEA:24064]
Step 4 of 4: uroporphyrinogen decarboxylase (EC 4.1.1.37). Genes: sr11267 (E6ZW21)
  uroporphyrinogen III + 4 H(+) = coproporphyrinogen III + 4 CO2 [RHEA:19865]

Sub-pathway: protoporphyrin-IX from protoporphyrinogen-IX
Step 1 of 1: protoporphyrinogen oxidase (EC 1.3.3.4). Genes: sr15126 (E6ZNQ8)
  protoporphyrinogen IX + 3 O2 = protoporphyrin IX + 3 H2O2 [RHEA:25576]

Not placed at a step:
Other members. Genes: sr15002 (E6ZNR8), sr12434 (E6ZTI1), sr13511 (E6ZUY7)
